AGORA2 Pseudomonas aeruginosa PA7: Fructose and mannose metabolism
Organism: Pseudomonas aeruginosa PA7
19 reactions and 36 genes.
Reactions are grouped by the subsystem they have in other AGORA2 strains.

1. ATP:erythritol 4-phosphotransferase (ETLPT)
   ATP + Erythritol ⇌ ADP + D-Erythritol 4-phosphate  (cytoplasm)
   Genes: glpK [WP_012074737.1] or PSPA7_RS07460 or WP_003152303.1 or PSPA7_RS07445

2. D-Fructose 1-Phosphate D-Glyceraldehyde-3-Phosphate-Lyase (FBA2), EC 4.1.2.13
   D-Fructose 1-phosphate ⇌ Dihydroxyacetone phosphate + D-Glyceraldehyde  (cytoplasm)
   Genes: PSPA7_RS03135

3. Rhamnulose-1-phosphate aldolase (RMPA), EC 4.1.2.19
   L-Rhamnulose 1-phosphate ⇌ Dihydroxyacetone phosphate + (S)-lactaldehyde  (cytoplasm)
   Genes: PSPA7_RS07285

4. Triokinase (TRIOK), EC 2.7.1.28
   ATP + D-Glyceraldehyde → ADP + Glyceraldehyde 3-phosphate + H+  (cytoplasm)
   Genes: WP_012076742.1 or PSPA7_RS20565

5. Fructose-2, 6-Bisphosphate 2-Phosphatase (FBP26), EC 3.1.3.46
   beta-D-fructofuranose 2,6-bisphosphate(4-) + H2O → D-Fructose 6-phosphate + phosphate  (cytoplasm)
   Genes: WP_011979083.1

6. ADP:D-fructose-6-phosphate 1-phosphotransferase (ADP1P)
   ADP + D-Fructose 6-phosphate ⇌ AMP + D-Fructose 1,6-bisphosphate + H+  (cytoplasm)
   Genes: PSPA7_RS15870 or WP_012076072.1

7. D-Fructose-6-phosphate D-erythrose-4-phosphate-lyase (F6PE4PL), EC 4.1.2.22
   D-Fructose 6-phosphate + phosphate → Acetyl phosphate + D-Erythrose 4-phosphate + H2O  (cytoplasm)
   Genes: PSPA7_RS07285

8. mannitol-1-phosphate 5-dehydrogenase (M1PD), EC 1.1.1.17
   D-Mannitol 1-phosphate + NAD+ ⇌ D-Fructose 6-phosphate + H+ + NADH  (cytoplasm)

9. Mannose-6-Phosphate Isomerase (MAN6PI), EC 5.3.1.8
   D-Mannose 6-phosphate ⇌ D-Fructose 6-phosphate  (cytoplasm)
   Genes: PSPA7_RS14325 or PSPA7_RS13135 or PSPA7_RS07610 or PSPA7_RS29770

10. Fucokinase (FK), EC 2.7.1.52
   ATP + L-fucose → ADP + L-Fucose 1-phosphate + H+  (cytoplasm)
   Genes: WP_041025304.1 or PSPA7_RS07560

11. mannose-1-phosphate guanylyltransferase (MAN1PT), EC 2.7.7.13
   GTP + H+ + D-Mannose 1-phosphate → GDP-alpha-D-mannose(2-) + Diphosphate  (cytoplasm)
   Genes: WP_012074181.1 or WP_012074181.1

12. GDP-D-mannose:NAD+ 6-oxidoreductase (ALGD), EC 1.1.1.132
   GDP-alpha-D-mannose(2-) + H2O + 2 NAD+ ⇌ GDP-D-mannuronate + 3 H+ + 2 NADH  (cytoplasm)
   Genes: algD [WP_003154318.1] or PSPA7_RS07665 or algD [WP_003154318.1] or PSPA7_RS07665

13. GDP-D-Mannose Dehydratase (GMAND), EC 4.2.1.47
   GDP-alpha-D-mannose(2-) → GDP-4-dehydro-6-deoxy-alpha-D-mannose(2-) + H2O  (cytoplasm)
   Genes: WP_012078022.1 or PSPA7_RS29780 or PSPA7_RS29775

14. Mannose-1-Phosphate Guanylyltransferase (GDP) (MAN1PT2), EC 2.7.7.22
   GDP + H+ + D-Mannose 1-phosphate → GDP-alpha-D-mannose(2-) + phosphate  (cytoplasm)
   Genes: PSPA7_RS14325 or PSPA7_RS29770 or PSPA7_RS07610 or PSPA7_RS14325 or PSPA7_RS07610 or PSPA7_RS29770

15. D-mannitol dehydrogenase (MANAD_D), EC 1.1.1.67, 1.1.1.11
   D-Mannitol + NAD+ ⇌ D-Fructose + H+ + NADH  (cytoplasm)
   Genes: PSPA7_RS13900 or WP_012075707.1

16. Hexokinase (D-Fructose:ATP) (HEX7), EC 2.7.1.1, 2.7.1.4
   ATP + D-Fructose → ADP + D-Fructose 6-phosphate + H+  (cytoplasm)
   Genes: PSPA7_RS13890 or WP_003157082.1

17. xylose isomerase (XYLI2), EC 5.3.1.5
   D-glucose ⇌ D-Fructose  (cytoplasm)
   Genes: WP_012077484.1 or PSPA7_RS26005

18. Phosphomannomutase (PMANM), EC 5.4.2.8
   D-Mannose 1-phosphate ⇌ D-Mannose 6-phosphate  (cytoplasm)
   Genes: WP_012077935.1 or PSPA7_RS29085

19. salicylaldehyde:NAD+ oxidoreductase (SCALDOR)
   H2O + NAD+ + Salicylaldehyde ⇌ 2 H+ + NADH + Salicylic acid, o-Hydroxybenzoic acid  (cytoplasm)
   Genes: WP_012075056.1 or PSPA7_RS08675 or PSPA7_RS09645 or asd [WP_012075055.1] or WP_012073975.1